# Solute transport > primary active transport > P-type ATPase superfamily > P1 family > P1B-type heavy metal cation-transporting ATPase (HMA)

Organism: Brassica oleracea
Source: MapMan bin assignment (PLAZA 5.0)

Genes assigned to this bin (16):
- BolC9t58341H
- BolC7t40734H
- BolC7t43309H
- BolC8t51567H
- BolC9t54543H
- BolC7t46218H
- BolC9t57122H
- BolC1t00888H
- BolC1t00495H
- BolC1t00890H
- BolC1t00179H
- BolC7t46222H
- BolC9t55599H
- BolC3t16115H
- BolC4t24480H
- BolC3t18209H

Identifier: 24.1.2.1.1
Parent bin: Solute transport > primary active transport > P-type ATPase superfamily > P1 family
